One subsystem of AGORA2 Propionibacterium jensenii DSM 20535, a genome-scale metabolic model of Propionibacterium jensenii DSM 20535, version 2.01: 9 reactions and 12 genes.
Reactions are grouped by the subsystem they have in other AGORA2 strains.

1. N-Acetylglucosamine-6-Phosphate Deacetylase, EC 3.5.1.25
   N-acetyl-D-glucosamine 6-phosphate(2-) + H2O => Acetate + D-Glucosamine 6-phosphate  (cytoplasm)
   Genes: g.207245.CDS.2494

2. Glucosamine-6-Phosphate Deaminase, EC 3.5.99.6
   D-Glucosamine 6-phosphate + H2O => D-Fructose 6-phosphate + Ammonium  (cytoplasm)
   Genes: g.207245.CDS.2685

3. Glutamine-Fructose-6-Phosphate Transaminase, EC 2.6.1.16
   D-Fructose 6-phosphate + L-glutamine => D-Glucosamine 6-phosphate + L-glutamate  (cytoplasm)
   Genes: g.207245.CDS.169

4. Hexosaminidase, EC 3.2.1.52
   N,N-diacetylchitobiose + H2O <=> 2 N-acetyl-D-glucosamine  (cytoplasm)
   Genes: g.207245.CDS.1638 or g.207245.CDS.991 or g.207245.CDS.1702

5. UDP-N-Acetylglucosamine Diphosphorylase, EC 2.7.7.23
   N-Acetyl-D-glucosamine 1-phosphate + H+ + UTP => Diphosphate + UDP-N-acetyl-alpha-D-glucosamine(2-)  (cytoplasm)
   Genes: ((g.207245.CDS.2404 or g.207245.CDS.1917) and (g.207245.CDS.1917 or g.207245.CDS.2404)) or g.207245.CDS.1613

6. UDP-N-acetylglucosamine 2-epimerase, EC 5.1.3.14
   UDP-N-acetyl-alpha-D-glucosamine(2-) <=> UDP-N-acetyl-D-mannosamine  (cytoplasm)

7. beta-1,4-N-acetylmannosaminyltransferase, EC 2.4.1.187
   UDP-N-acetyl-D-mannosamine + Undecaprenyl diphospho N-acetyl-glucosamine <=> N-Acetyl-beta-D-mannosaminyl-1,4-N-acetyl-D- glucosaminyldiphosphoundecaprenol + H+ + UDP  (cytoplasm)

8. UDP-N-Acetylglucosamine 4-Epimerase, EC 5.1.3.7
   UDP-N-acetyl-alpha-D-glucosamine(2-) <=> UDP-N-acetyl-D-galactosamine(2-)  (cytoplasm)
   Genes: g.207245.CDS.331 or g.207245.CDS.367

9. UDP-N-acetylglucosamine 1-carboxyvinyltransferase (EC 2.5.1.7)
   Phosphoenolpyruvate + UDP-N-acetyl-alpha-D-glucosamine(2-) <=> phosphate + UDP-N-acetyl-3-O-(1-carboxyvinyl)-D-glucosamine  (cytoplasm)
   Genes: g.207245.CDS.192

Subsystem: Aminosugar metabolism